A KEGG organism pathway
Organism: Citrobacter youngae (Prokaryotes > Bacteria > Enterobacteria > Citrobacter)
Genes are placed on KEGG's reference pathway by orthology. The organism may not use every step.

[Reaction sequence 1 (genes listed for only part of it)]
1. Pyruvate => (R)-2-Methylmalate. Reaction R07399. No gene is listed for this step.
2. (R)-2-Methylmalate <=> 2-Methylmaleate. (R)-2-Methylmalate <=> 2-Methylmaleate + H2O (R03896, EC 4.2.1.35). Catalysed by 3-isopropylmalate/(R)-2-methylmalate dehydratase large subunit: leuC (CD187_20160); 3-isopropylmalate/(R)-2-methylmalate dehydratase small subunit: leuD (CD187_20165).
3. 2-Methylmaleate <=> D-erythro-3-Methylmalate. 2-Methylmaleate + H2O <=> D-erythro-3-Methylmalate (R03898, EC 4.2.1.35). Catalysed by 3-isopropylmalate/(R)-2-methylmalate dehydratase large subunit: leuC; 3-isopropylmalate/(R)-2-methylmalate dehydratase small subunit: leuD.
4. D-erythro-3-Methylmalate <=> 2-Oxobutanoate. 2-Oxobutanoate + CO2 + NADH + H+ <=> D-erythro-3-Methylmalate + NAD+ (R00994, EC 1.1.1.85). Catalysed by 3-isopropylmalate dehydrogenase: leuB (CD187_20155).

[Further reactions]
* Pyruvate => (S)-2-Acetolactate. (S)-2-Acetolactate + CO2 <=> 2 Pyruvate (R00226, EC 2.2.1.6). Catalysed by acetolactate synthase I/II/III large subunit: ilvB (CD187_00135), CD187_20140, CD187_23910; acetolactate synthase I/III small subunit: ilvN (CD187_00140), CD187_20135; acetolactate synthase II small subunit: CD187_23905.
* L-threo-3-Methylaspartate <=> L-Glutamate (R00262, EC 5.4.99.1). Catalysed by methylaspartate mutase sigma subunit: CD187_16550; methylaspartate mutase epsilon subunit: CD187_16560.
* Itaconate <=> Itaconyl-CoA. ATP + Itaconate + CoA <=> ADP + Orthophosphate + Itaconyl-CoA (R02404, EC 6.2.1.5). Catalysed by succinyl-CoA synthetase alpha subunit: CD187_16655; succinyl-CoA synthetase beta subunit: CD187_16660.
* L-threo-3-Methylaspartate => Mesaconate. L-threo-3-Methylaspartate <=> Mesaconate + Ammonia (R03696, EC 4.3.1.2). Catalysed by methylaspartate ammonia-lyase: CD187_16565.

The pathway described above: C5-Branched dibasic acid metabolism - Citrobacter youngae
KEGG pathway cyo00660
Class: Metabolism > Carbohydrate metabolism
